Organism: Leisingera methylohalidivorans DSM 14336 MB2, genome GCF_000511355.1 (Alphaproteobacteria); 6 of 6 orthologous groups of one pathway present.

- GdhA, Glutamate dehydrogenase (COG0334; EC 1.4.1.2;EC 1.4.1.4): METH_RS11060 (WP_024090554.1, 351 aa), METH_RS12555 (WP_024090849.1, 476 aa)
  L-glutamate + NAD(+) + H2O = 2-oxoglutarate + NH4(+) + NADH + H(+); L-glutamate + NADP(+) + H2O = 2-oxoglutarate + NH4(+) + NADPH + H(+)
- GlnA, Glutamine synthetase (COG0174; EC 6.3.1.2): METH_RS03440 (WP_024089025.1, 429 aa), METH_RS03540 (WP_024089045.1, 450 aa), METH_RS06255 (WP_024089581.1, 452 aa), METH_RS06265 (WP_024089583.1, 439 aa), METH_RS07735 (WP_024089885.1, 468 aa), METH_RS13455 (WP_024091028.1, 482 aa), METH_RS15845 (WP_024091491.1, 480 aa), METH_RS17580 (WP_024091818.1, 443 aa)
  L-glutamate + NH4(+) + ATP = L-glutamine + ADP + phosphate + H(+)
- GltB1, Glutamate synthase domain 1 (COG0067; EC 1.4.1.13): METH_RS17595 (WP_024091821.1, 298 aa), METH_RS19475 (WP_024092193.1, 1510 aa)
  2 L-glutamate + NADP(+) = L-glutamine + 2-oxoglutarate + NADPH + H(+)
- GltB2, Glutamate synthase domain 2 (COG0069; EC 1.4.1.13): METH_RS17585 (WP_024091819.1, 443 aa), METH_RS19475 (WP_024092193.1, 1510 aa), METH_RS20900 (WP_024092776.1, 502 aa)
  2 L-glutamate + NADP(+) = L-glutamine + 2-oxoglutarate + NADPH + H(+)
- GltB3, Glutamate synthase domain 3 (COG0070; EC 1.4.1.13): METH_RS17590 (WP_024091820.1, 227 aa), METH_RS19475 (WP_024092193.1, 1510 aa)
  2 L-glutamate + NADP(+) = L-glutamine + 2-oxoglutarate + NADPH + H(+)
- GltD, NADPH-dependent glutamate synthase small chain (COG0493; EC 1.4.1.13): METH_RS04300 (WP_024089190.1, 655 aa), METH_RS04740 (WP_084013761.1, 679 aa), METH_RS07305 (WP_024089798.1, 444 aa), METH_RS14380 (WP_024091201.1, 675 aa), METH_RS15000 (WP_044008446.1, 412 aa), METH_RS19465 (WP_024092191.1, 479 aa)
  2 L-glutamate + NADP(+) = L-glutamine + 2-oxoglutarate + NADPH + H(+)

Pathway or system: Glutamine biosynthesis.
